Redox homeostasis > ascorbate-based redox regulation
Marchantia polymorpha, MapMan bin assignment (MapMan store resource 538)

Identifier: 10.5
Parent bin: Redox homeostasis
Child terms with annotated genes: Redox homeostasis > ascorbate-based redox regulation > cytosolic ascorbate peroxidase (APX) (1); Redox homeostasis > ascorbate-based redox regulation > peroxisomal/microsomal ascorbate peroxidase (APX) (1); Redox homeostasis > ascorbate-based redox regulation > plastidial ascorbate peroxidase (APX) (1); Redox homeostasis > ascorbate-based redox regulation > monodehydroascorbate reductase (MDAR) (3); Redox homeostasis > ascorbate-based redox regulation > dehydroascorbate reductase (DHAR) (2); Redox homeostasis > ascorbate-based redox regulation > glutathione reductase (GR) (2); Redox homeostasis > ascorbate-based redox regulation > cyt-b561 electron shuttle hemoprotein (CYBASC) (1); Redox homeostasis > ascorbate-based redox regulation > ascorbate metabolism (17)

Redox homeostasis > ascorbate-based redox regulation > cytosolic ascorbate peroxidase (APX) (1):
mapoly0188s0011

Redox homeostasis > ascorbate-based redox regulation > peroxisomal/microsomal ascorbate peroxidase (APX) (1):
mapoly0015s0180

Redox homeostasis > ascorbate-based redox regulation > plastidial ascorbate peroxidase (APX) (1):
mapoly0030s0090

Redox homeostasis > ascorbate-based redox regulation > monodehydroascorbate reductase (MDAR) (3):
- mapoly0001s0099
- mapoly0006s0270
- mapoly0057s0016

Redox homeostasis > ascorbate-based redox regulation > dehydroascorbate reductase (DHAR) (2):
mapoly0082s0046, mapoly0085s0095

Redox homeostasis > ascorbate-based redox regulation > glutathione reductase (GR) (2):
- mapoly0001s0404
- mapoly0002s0333

Redox homeostasis > ascorbate-based redox regulation > cyt-b561 electron shuttle hemoprotein (CYBASC) (1):
- mapoly0007s0088

Redox homeostasis > ascorbate-based redox regulation > ascorbate metabolism (17):
mapoly0004s0121, mapoly0127s0010, mapoly0011s0042, mapoly0027s0065, mapoly0002s0010, mapoly1294s0001, mapoly0036s0021, mapoly0097s0030, mapoly0077s0021, mapoly0034s0043, mapoly0101s0064, mapoly0082s0088, mapoly0013s0154, mapoly0037s0126, mapoly0268s0001, mapoly2307s0001, mapoly0002s0285
